Organism: Candidatus Paracaedibacter acanthamoebae, genome GCF_000742835.1 (Alphaproteobacteria); 10 of 16 orthologous groups of one pathway present.

- GltA, Citrate synthase (COG0372; EC 2.3.3.16): ID47_RS03610 (WP_232223262.1, 436 aa)
  oxaloacetate + acetyl-CoA + H2O = citrate + CoA + H(+)
- AcnA, Aconitase A (COG1048; EC 4.2.1.3): ID47_RS04315 (WP_038464268.1, 894 aa)
  citrate = D-threo-isocitrate
- LeuB, Isocitrate dehydrogenase (COG0473; EC 1.1.1.42): ID47_RS05720 (WP_038464770.1, 483 aa)
  D-threo-isocitrate + NADP(+) = 2-oxoglutarate + CO2 + NADPH
- SucA, 2-oxoglutarate dehydrogenase complex, dehydrogenase (E1) component (COG0567; EC 1.2.4.2): ID47_RS01680 (WP_038463124.1, 958 aa)
  N(6)-[(R)-lipoyl]-L-lysyl-[protein] + 2-oxoglutarate + H(+) = N(6)-[(R)-S(8)-succinyldihydrolipoyl]-L-lysyl-[protein] + CO2
- SucD, Succinyl-CoA synthetase, alpha subunit (COG0074; EC 6.2.1.5): ID47_RS01670 (WP_038463120.1, 306 aa)
  succinate + ATP + CoA = succinyl-CoA + ADP + phosphate
- SucC, Succinyl-CoA synthetase, beta subunit (COG0045; EC 6.2.1.5): ID47_RS01665 (WP_038463118.1, 389 aa)
  succinate + ATP + CoA = succinyl-CoA + ADP + phosphate
- SdhA, Succinate dehydrogenase, flavoprotein subunit (COG1053; EC 1.3.5.1): ID47_RS05890 (WP_038464827.1, 593 aa)
  a quinone + succinate = fumarate + a quinol
- SdhB/FrdB, Succinate dehydrogenase, Fe-S protein subunit (COG0479; EC 1.3.5.1): ID47_RS05895 (WP_038464829.1, 259 aa)
  a quinone + succinate = fumarate + a quinol
- FumC, Fumarase hydratase, class II (COG0114; EC 4.2.1.2): ID47_RS00360 (WP_038462712.1, 460 aa)
  (S)-malate = fumarate + H2O
- Mdh, Malate dehydrogenase (COG0039; EC 1.1.1.37): ID47_RS01660 (WP_038463115.1, 320 aa)
  (S)-malate + NAD(+) = oxaloacetate + NADH + H(+)
Not found in this genome: AcnB (COG1049), Icd (COG0538), IcdM (COG2838), TtdA (COG1951), FumA (COG1838), AllD (COG2055)

Pathway or system: TCA cycle.
